MapMan bin: Cell wall organisation > lignin > monolignol biosynthesis > caffeoyl shikimate esterase (CSE)
Species: Erigeron canadensis
Database: MapMan bin assignment (PLAZA 5.0)
Identifier: 21.6.1.3
Parent bin: Cell wall organisation > lignin > monolignol biosynthesis

Genes assigned to this bin (4):
ECA234G0617, ECA234G3427, ECA234G4253, ECA247G3340
